Organism: Burkholderia reimsis. Proteins placed by automatic annotation (unreviewed entries).

Sub-pathway: L-valine from pyruvate
Step 1 of 4: acetolactate synthase (EC 2.2.1.6). Genes: DPV79_34130 (A0A365QK10), DPV79_34135 (A0A365QK96)
  2 pyruvate + H(+) = (2S)-2-acetolactate + CO2 [RHEA:25249]
Step 2 of 4: ketol-acid reductoisomerase (NADP(+)) (EC 1.1.1.86); ketol-acid reductoisomerase [NAD(P)(+)] (EC 1.1.1.383). Genes: ilvC (DPV79_34140, A0A365QK62)
  (2R)-2,3-dihydroxy-3-methylbutanoate + NADP(+) = (2S)-2-acetolactate + NADPH + H(+) [RHEA:22068]
  (2R,3R)-2,3-dihydroxy-3-methylpentanoate + NADP(+) = (S)-2-ethyl-2-hydroxy-3-oxobutanoate + NADPH + H(+) [RHEA:13493]
Step 3 of 4: dihydroxy-acid dehydratase (EC 4.2.1.9). Genes: ilvD (DPV79_25275, A0A365QPQ3), ilvD (DPV79_09340, A0A365QZ56)
  (2R)-2,3-dihydroxy-3-methylbutanoate = 3-methyl-2-oxobutanoate + H2O [RHEA:24809]
  (2R,3R)-2,3-dihydroxy-3-methylpentanoate = (S)-3-methyl-2-oxopentanoate + H2O [RHEA:27694]
Step 3 of 4: dihydroxy-acid dehydratase (EC 4.2.1.9). Genes: ilvD (DPV79_11820, A0A365QWP6)
  (2R,3R)-2,3-dihydroxy-3-methylpentanoate = (S)-3-methyl-2-oxopentanoate + H2O [RHEA:27694]
  (2R)-2,3-dihydroxy-3-methylbutanoate = 3-methyl-2-oxobutanoate + H2O [RHEA:24809]
Step 4 of 4: branched-chain-amino-acid transaminase (EC 2.6.1.42). Genes: ilvE (DPV79_12695, A0A365QX73)
  L-valine + 2-oxoglutarate = 3-methyl-2-oxobutanoate + L-glutamate [RHEA:24813]
  L-leucine + 2-oxoglutarate = 4-methyl-2-oxopentanoate + L-glutamate [RHEA:18321]
  L-isoleucine + 2-oxoglutarate = (S)-3-methyl-2-oxopentanoate + L-glutamate [RHEA:24801]

Pathway: L-valine biosynthesis (amino-acid biosynthesis) in Burkholderia reimsis.
